Organism: Homo sapiens
Evidence: text mining, prediction, high-throughput screens or automatic expansion of pathway diagrams; not curated as such by hand

Text-mined or predicted regulation:
Transcription factors without a cited paper, each regulates transcription of [this gene product]: E2F1, E2F4, EGR1, ESR1, FOS, FOXA1, GATA3, PRDM14, SOX2, TFAP2C [PAZAR, DoRothEA confidence D]; ESR2 [ReMap, DoRothEA confidence D]; SMAD3 [RegNetwork, TRED, DoRothEA confidence D]; TCF4 [ENCODE-proximal]

Target: ACVR1C
Identifier: Q8NER5
Protein name: Activin receptor type-1C